Cysteine and methionine metabolism in Candidatus Blochmanniella pennsylvanica str. BPEN
Subsystem of KBase model GCF_000011745.1, a genome-scale metabolic model of Candidatus Blochmanniella pennsylvanica str. BPEN. It holds 9 reactions and 7 genes.
The model file names no subsystems; reactions are grouped by the subsystem or pathway that their identifiers have in BiGG, VMH, KEGG or MetaCyc, so a group may be only a fragment of its pathway.

- Acetyl-CoA + L-Serine -> CoA + O-Acetyl-L-serine in the cytosol. acetyl-CoA:L-serine O-acetyltransferase (EC 2.3.1.30), encoded by BPEN_RS03085. KEGG R00586.
- H2S + O-Acetyl-L-serine -> Acetate + L-Cysteine in the cytosol. O3-acetyl-L-serine:hydrogen-sulfide 2-amino-2-carboxyethyltransferase (EC 2.5.1.47, 2.5.1.65), encoded by BPEN_RS02595. KEGG R00897.
- L-Cysteine + O-Acetyl-L-homoserine <-> Acetate + H+ + Cystathionine in the cytosol. O-Acetyl-L-homoserine succinate-lyase (adding cysteine) (EC 2.5.1.48), encoded by BPEN_RS03060. KEGG R03217.
- H2O + L-Cysteine -> NH3 + Pyruvate + H+ + H2S in the cytosol. L-Cysteine hydrogen-sulfide-lyase (deaminating; pyruvate-forming) (EC 4.1.99.1, 4.4.1.1, 4.4.1.28), encoded by BPEN_RS00330. KEGG R00782.
- Homocysteine + 5-Methyltetrahydropteroyltri-L-glutamate <-> L-Methionine + Tetrahydropteroyltri-L-glutamate in the cytosol. 5-Methyltetrahydropteroyltri-L-glutamate:L-homocysteine S-methyltransferase (EC 2.1.1.14), encoded by BPEN_RS03220. KEGG R04405.
- H2O + ATP + L-Methionine -> Phosphate + PPi + S-Adenosyl-L-methionine + H+ in the cytosol. ATP:L-methionine S-adenosyltransferase (EC 2.5.1.6), encoded by BPEN_RS01270. KEGG R00177.
- Succinyl-CoA + L-Homoserine -> CoA + O-Succinyl-L-homoserine in the cytosol. Succinyl-CoA:L-homoserine O-succinyltransferase (EC 2.3.1.46), encoded by BPEN_RS03245. KEGG R01777.
- H2O + O-Succinyl-L-homoserine -> NH3 + Succinate + H+ + 2-Oxobutyrate in the cytosol. O-Succinyl-L-homoserine succinate-lyase (deaminating; 2-oxobutanoate-forming) (EC 2.5.1.48, 4.3.1.-), encoded by BPEN_RS03060. KEGG R00999.
- Homocysteine + 5-Methyltetrahydrofolate -> L-Methionine + Tetrahydrofolate in the cytosol. 5-Methyltetrahydrofolate:L-homocysteine S-methyltransferase (EC 2.1.1.13), no gene assigned. KEGG R00946.